Biotin metabolism in Coprinopsis cinerea (strain Okayama-7 / 130 / ATCC MYA-4618 / FGSC 9003)
Subsystem of Path2Models BMID000000141739, a genome-scale metabolic model of Coprinopsis cinerea (strain Okayama-7 / 130 / ATCC MYA-4618 / FGSC 9003). It holds 8 reactions and 5 genes.
The model assigns no subsystems; reactions are grouped by the KEGG pathway of their KEGG reaction, so a group may be only a fragment of its pathway. Arrows are two-way because the pipeline did not curate directions.

- H(+) + AMP + Holo-[carboxylase] <=> biotinyl-5'-AMP + Apo-[carboxylase] in the intracellular. Biotinyl-5'-AMP:apo-[carboxylase] ligase (AMP-forming) (EC 6.3.4.10, 6.3.4.11, 6.3.4.15, 6.3.4.9), encoded by CC1G_15548.
- H(+) + ATP + biotin <=> diphosphate(3-) + biotinyl-5'-AMP in the intracellular. biotin:CoA ligase (AMP-forming) (EC 6.2.1.11, 6.3.4.10, 6.3.4.11, 6.3.4.15, 6.3.4.9), encoded by CC1G_15548.
- 2 H(+) + dethiobiotin(1-) + 2 S-adenosyl-L-methionine + 2 e(-) + a sulfur acceptor <=> biotin + 2 5'-deoxyadenosine + 2 L-methionine zwitterion in the intracellular. dethiobiotin:sulfur sulfurtransferase (EC 2.8.1.6), encoded by CC1G_04385.
- H(+) + NADPH + 3-Ketoglutaryl-[acp] methyl ester <=> NADP(+) + 3-Hydroxyglutaryl-[acp] methyl ester in the intracellular. 3-hydroxyglutaryl-[acp]-methyl-ester:NADP+ oxidoreductase (EC 1.1.1.100), encoded by CC1G_13586.
- H(+) + NADPH + 3-Ketopimeloyl-[acp] methyl ester <=> NADP(+) + 3-Hydroxypimeloyl-[acp] methyl ester in the intracellular. 3-hydroxypimeloyl-[acp]-methyl-ester:NADP+ oxidoreductase (EC 1.1.1.100), encoded by CC1G_13586.
- 8-amino-7-oxononanoic acid zwitterion + S-adenosyl-L-methionine <=> 7,8-diaminononanoate cation + S-adenosyl-4-methylthio-2-oxobutanoate in the intracellular. S-Adenosyl-L-methionine:8-amino-7-oxononanoate aminotransferase (EC 2.6.1.62), encoded by CC1G_06303.
- H(+) + L-alanine zwitterion + pimeloyl-CoA(5-) <=> 8-amino-7-oxononanoic acid zwitterion + CoA + CO(2) in the intracellular. 6-Carboxyhexanoyl-CoA:L-alanine C-carboxyhexanoyltransferase (decarboxylating) (EC 2.3.1.47), encoded by CC1G_08090.
- 8-amino-7-oxononanoic acid zwitterion + CO(2) + holo-[acyl-carrier protein] <=> Pimelyl-[acyl-carrier protein] + L-alanine zwitterion in the intracellular. RXN-11484.c (EC 2.3.1.47), encoded by CC1G_08090.

Genes: CC1G_15548, CC1G_04385, CC1G_06303, CC1G_08090, CC1G_13586